Path2Models BMID000000141000: Lysine biosynthesis
Organism: Ostreococcus lucimarinus (strain CCE9901)
10 reactions and 8 genes.
The model assigns no subsystems; reactions are grouped by the KEGG pathway of their KEGG reaction, so a group may be only a fragment of its pathway. Arrows are two-way because the pipeline did not curate directions.

1. ATP:L-aspartate 4-phosphotransferase, EC 2.7.2.4
   ATP + L-aspartate(1-) <-> 4-phosphonato-L-aspartic acid(2-) + ADP  (intracellular)
   Genes: OSTLU_16870 or OSTLU_44504

2. L-Aspartate-4-semialdehyde:NADP+ oxidoreductase (phosphorylating), EC 1.2.1.11
   H(+) + 4-phosphonato-L-aspartic acid(2-) + NADPH <-> L-aspartate 4-semialdehyde + NADP(+) + phosphate  (intracellular)
   Genes: OSTLU_28856

3. L-Homoserine:NAD+ oxidoreductase, EC 1.1.1.3
   H(+) + NADH(2-) + L-aspartate 4-semialdehyde <-> L-homoserine zwitterion + NAD(+)  (intracellular)
   Genes: OSTLU_16870

4. L-homoserine:NADP+ oxidoreductase, EC 1.1.1.3
   H(+) + L-aspartate 4-semialdehyde + NADPH <-> L-homoserine zwitterion + NADP(+)  (intracellular)
   Genes: OSTLU_16870

5. 2,3,4,5-Tetrahydrodipicolinate:NADP+ oxidoreductase, EC 1.3.1.26
   H(+) + NADPH + (S)-2,3-dihydrodipicolinate <-> (S)-2,3,4,5-tetrahydrodipicolinate(2-) + NADP(+)  (intracellular)
   Genes: OSTLU_40454

6. LL-2,6-diaminoheptanedioate:2-oxoglutarate aminotransferase, EC 2.6.1.83
   H(+) + H2O + (S)-2,3,4,5-tetrahydrodipicolinate(2-) + L-glutamate <-> 2-oxoglutarate + (2S,6S)-2,6-diaminopimelic acid dizwitterion  (intracellular)
   Genes: OSTLU_30412

7. LL-2,6-Diaminoheptanedioate 2-epimerase, EC 5.1.1.7
   (2S,6S)-2,6-diaminopimelic acid dizwitterion <-> meso-2,6-diaminopimelic acid dizwitterion  (intracellular)
   Genes: OSTLU_35896

8. meso-2,6-diaminoheptanedioate carboxy-lyase (L-lysine-forming), EC 4.1.1.20
   H(+) + meso-2,6-diaminopimelic acid dizwitterion <-> CO(2) + L-lysinium(1+)  (intracellular)
   Genes: DAD1 [OSTLU_28310]

9. 2,3,4,5-Tetrahydrodipicolinate:NAD+ oxidoreductase, EC 1.3.1.26
   H(+) + NADH(2-) + (S)-2,3-dihydrodipicolinate <-> (S)-2,3,4,5-tetrahydrodipicolinate(2-) + NAD(+)  (intracellular)
   Genes: OSTLU_40454

10. L-aspartate-4-semialdehyde hydro-lyase [adding pyruvate and cyclizing; (2S,4S)-4-hydroxy-2,3,4,5-tetrahydrodipicolinate-forming], EC 4.3.3.-, 4.3.3.7
   pyruvate + L-aspartate 4-semialdehyde <-> H(+) + H2O + (4S)-4-hydroxy-2,3,4,5-tetrahydro-(2S)-dipicolinate  (intracellular)
   Genes: OSTLU_31602

Genes: OSTLU_16870, OSTLU_44504, OSTLU_28856, OSTLU_30412, OSTLU_31602, OSTLU_40454, OSTLU_35896, DAD1